Aminoacyl-tRNA biosynthesis - Burkholderia pseudomallei 1710b
KEGG pathway bpm00970
Organism: Burkholderia pseudomallei 1710b (Prokaryotes > Bacteria > Betaproteobacteria > Burkholderia)
The steps and any description are KEGG's general ones. This genome's genes are matched to them by orthology.
Class: Genetic Information Processing > Translation

Reactions
  L-Tyrosine => L-Tyrosyl-tRNA(Tyr). ATP + L-Tyrosine + tRNA(Tyr) <=> AMP + Diphosphate + L-Tyrosyl-tRNA(Tyr) (R02918, EC 6.1.1.1). Catalysed by tyrosyl-tRNA synthetase: tyrS (BURPS1710b_3412).
  L-Alanine => L-Alanyl-tRNA. ATP + L-Alanine + tRNA(Ala) <=> AMP + Diphosphate + L-Alanyl-tRNA (R03038, EC 6.1.1.7). Catalysed by alanyl-tRNA synthetase: alaS (BURPS1710b_1815).
  L-Arginine => L-Arginyl-tRNA(Arg). ATP + L-Arginine + tRNA(Arg) <=> AMP + Diphosphate + L-Arginyl-tRNA(Arg) (R03646, EC 6.1.1.19). Catalysed by arginyl-tRNA synthetase: argS (BURPS1710b_0592).
  L-Asparaginyl-tRNA(Asn) => L-Aspartyl-tRNA(Asn). L-Asparaginyl-tRNA(Asn) + L-Glutamate + Orthophosphate + ADP <=> L-Aspartyl-tRNA(Asn) + L-Glutamine + ATP + H2O (R04212, EC 6.3.5.6). Catalysed by aspartyl-tRNA(Asn)/glutamyl-tRNA(Gln) amidotransferase subunit A: gatA (BURPS1710b_0368), BURPS1710b_3019, gatA (BURPS1710b_A0722); aspartyl-tRNA(Asn)/glutamyl-tRNA(Gln) amidotransferase subunit B: gatB (BURPS1710b_0369); aspartyl-tRNA(Asn)/glutamyl-tRNA(Gln) amidotransferase subunit C: gatC (BURPS1710b_0367).
  L-Cysteine => L-Cysteinyl-tRNA(Cys). ATP + L-Cysteine + tRNA(Cys) <=> AMP + Diphosphate + L-Cysteinyl-tRNA(Cys) (R03650, EC 6.1.1.16). Catalysed by cysteinyl-tRNA synthetase: cysS (BURPS1710b_2681).
  L-Glutamine => Glutaminyl-tRNA. ATP + L-Glutamine + tRNA(Gln) <=> AMP + Diphosphate + Glutaminyl-tRNA (R03652, EC 6.1.1.18). Catalysed by glutaminyl-tRNA synthetase: glnS (BURPS1710b_1812).
  Glutaminyl-tRNA => L-Glutamyl-tRNA(Gln). Glutaminyl-tRNA + L-Glutamate + Orthophosphate + ADP <=> L-Glutamyl-tRNA(Gln) + L-Glutamine + ATP + H2O (R03905, EC 6.3.5.7). Catalysed by aspartyl-tRNA(Asn)/glutamyl-tRNA(Gln) amidotransferase subunit A: gatA, BURPS1710b_3019; aspartyl-tRNA(Asn)/glutamyl-tRNA(Gln) amidotransferase subunit B: gatB; aspartyl-tRNA(Asn)/glutamyl-tRNA(Gln) amidotransferase subunit C: gatC.
  Glycine => Glycyl-tRNA(Gly). ATP + Glycine + tRNA(Gly) <=> AMP + Diphosphate + Glycyl-tRNA(Gly) (R03654, EC 6.1.1.14). Catalysed by glycyl-tRNA synthetase alpha chain: glyQ (BURPS1710b_0882); glycyl-tRNA synthetase beta chain: glyS (BURPS1710b_0881).
  L-Histidine => L-Histidyl-tRNA(His). ATP + L-Histidine + tRNA(His) <=> AMP + Diphosphate + L-Histidyl-tRNA(His) (R03655, EC 6.1.1.21). Catalysed by histidyl-tRNA synthetase: hisS (BURPS1710b_2353).
  L-Isoleucine => L-Isoleucyl-tRNA(Ile). ATP + L-Isoleucine + tRNA(Ile) <=> AMP + Diphosphate + L-Isoleucyl-tRNA(Ile) (R03656, EC 6.1.1.5). Catalysed by isoleucyl-tRNA synthetase: ileS (BURPS1710b_1122), ileS (BURPS1710b_A0334).
  L-Leucine => L-Leucyl-tRNA. ATP + L-Leucine + tRNA(Leu) <=> AMP + Diphosphate + L-Leucyl-tRNA (R03657, EC 6.1.1.4). Catalysed by leucyl-tRNA synthetase: leuS (BURPS1710b_3451), leuS (BURPS1710b_A2411).
  L-Lysine => L-Lysyl-tRNA. ATP + L-Lysine + tRNA(Lys) <=> AMP + Diphosphate + L-Lysyl-tRNA (R03658, EC 6.1.1.6). Catalysed by lysyl-tRNA synthetase, class II: lysS (BURPS1710b_2723).
  L-Methionine => L-Methionyl-tRNA. ATP + L-Methionine + tRNA(Met) <=> AMP + Diphosphate + L-Methionyl-tRNA (R03659, EC 6.1.1.10). Catalysed by methionyl-tRNA synthetase: metG (BURPS1710b_1211).
  L-Methionyl-tRNA + 10-Formyltetrahydrofolate <=> Tetrahydrofolate + N-Formylmethionyl-tRNA (R03940, EC 2.1.2.9). Catalysed by methionyl-tRNA formyltransferase: fmt (BURPS1710b_0347), BURPS1710b_2403.
  L-Phenylalanine => L-Phenylalanyl-tRNA(Phe). ATP + L-Phenylalanine + tRNA(Phe) <=> AMP + Diphosphate + L-Phenylalanyl-tRNA(Phe) (R03660, EC 6.1.1.20). Catalysed by phenylalanyl-tRNA synthetase alpha chain: pheS (BURPS1710b_1894); phenylalanyl-tRNA synthetase beta chain: pheT (BURPS1710b_1896).
  L-Proline => L-Prolyl-tRNA(Pro). ATP + L-Proline + tRNA(Pro) <=> AMP + Diphosphate + L-Prolyl-tRNA(Pro) (R03661, EC 6.1.1.15). Catalysed by prolyl-tRNA synthetase: proS (BURPS1710b_3518).
  L-Serine => L-Seryl-tRNA(Ser). ATP + L-Serine + tRNA(Ser) <=> AMP + Diphosphate + L-Seryl-tRNA(Ser) (R03662, EC 6.1.1.11). Catalysed by seryl-tRNA synthetase: serS (BURPS1710b_3072).
  L-Threonine => L-Threonyl-tRNA(Thr). ATP + L-Threonine + tRNA(Thr) <=> AMP + Diphosphate + L-Threonyl-tRNA(Thr) (R03663, EC 6.1.1.3). Catalysed by threonyl-tRNA synthetase: thrS (BURPS1710b_1890).
  L-Tryptophan => L-Tryptophanyl-tRNA(Trp). ATP + L-Tryptophan + tRNA(Trp) <=> AMP + Diphosphate + L-Tryptophanyl-tRNA(Trp) (R03664, EC 6.1.1.2). Catalysed by tryptophanyl-tRNA synthetase: trpS-1 (BURPS1710b_2701), trpS (BURPS1710b_A0956).
  L-Valine => L-Valyl-tRNA(Val). ATP + L-Valine + tRNA(Val) <=> AMP + Diphosphate + L-Valyl-tRNA(Val) (R03665, EC 6.1.1.9). Catalysed by valyl-tRNA synthetase: valS (BURPS1710b_1846).
  L-Aspartate => L-Aspartyl-tRNA(Asp). tRNA(Asp) + L-Aspartate + ATP <=> L-Aspartyl-tRNA(Asp) + Diphosphate + AMP (R05577, EC 6.1.1.12). Catalysed by aspartyl-tRNA synthetase: aspS (BURPS1710b_0852).
  L-Glutamate => L-Glutamyl-tRNA(Glu). tRNA(Glu) + L-Glutamate + ATP <=> L-Glutamyl-tRNA(Glu) + Diphosphate + AMP (R05578, EC 6.1.1.17). Catalysed by glutamyl-tRNA synthetase: gltX (BURPS1710b_2628).
  L-Serine => L-Seryl-tRNA(Sec). ATP + L-Serine + tRNA(Sec) <=> AMP + Diphosphate + L-Seryl-tRNA(Sec) (R08218, EC 6.1.1.11). Catalysed by seryl-tRNA synthetase: serS.
  L-Seryl-tRNA(Sec) => L-Selenocysteinyl-tRNA(Sec). L-Seryl-tRNA(Sec) + Selenophosphoric acid <=> L-Selenocysteinyl-tRNA(Sec) + Orthophosphate (R08219, EC 2.9.1.1). Catalysed by L-seryl-tRNA(Ser) seleniumtransferase: selA (BURPS1710b_A0726).

Other genes on the map
  BURPS1710b_0003: tRNA-Ala [K14218]
  BURPS1710b_0037: tRNA-Ala [K14218]
  BURPS1710b_1475: tRNA-Ala [K14218]
  BURPS1710b_2625: tRNA-Ala [K14218]
  BURPS1710b_3560: tRNA-Ala [K14218]
  BURPS1710b_A1910: tRNA-Ala [K14218]
  BURPS1710b_0119: tRNA-Arg [K14219]
  BURPS1710b_1291: tRNA-Arg [K14219]
  BURPS1710b_1714: tRNA-Arg [K14219]
  BURPS1710b_3045: tRNA-Arg [K14219]
  BURPS1710b_3046: tRNA-Arg [K14219]
  BURPS1710b_2933: tRNA-Asn [K14220]
  BURPS1710b_2934: tRNA-Asn [K14220]
  BURPS1710b_2471: tRNA-Asp [K14221]
  BURPS1710b_2621: tRNA-Asp [K14221]
  BURPS1710b_2623: tRNA-Asp [K14221]
  BURPS1710b_2880: tRNA-Cys [K14222]
  BURPS1710b_A2614: tRNA-Cys [K14222]
  BURPS1710b_0754: tRNA-Gln [K14223]
  BURPS1710b_2622: tRNA-Glu [K14224]
  BURPS1710b_2624: tRNA-Glu [K14224]
  BURPS1710b_2881: tRNA-Gly [K14225]
  BURPS1710b_2882: tRNA-Gly [K14225]
  BURPS1710b_3118: tRNA-Gly [K14225]
  BURPS1710b_3796: tRNA-Gly [K14225]
  BURPS1710b_1995: tRNA-His [K14226]
  BURPS1710b_0004: tRNA-Ile [K14227]
  BURPS1710b_1474: tRNA-Ile [K14227]
  BURPS1710b_3561: tRNA-Ile [K14227]
  BURPS1710b_A1909: tRNA-Ile [K14227]
  BURPS1710b_1164: tRNA-Leu [K14228]
  BURPS1710b_1434: tRNA-Leu [K14228]
  BURPS1710b_1968: tRNA-Leu [K14228]
  BURPS1710b_1969: tRNA-Leu [K14228]
  BURPS1710b_2501: tRNA-Leu [K14228]
  BURPS1710b_A2360: tRNA-Leu [K14228]
  BURPS1710b_0338: tRNA-Lys [K14229]
  BURPS1710b_3259: tRNA-Lys [K14229]
  BURPS1710b_0968: tRNA-Met [K14230]
  BURPS1710b_1982: tRNA-Met [K14230]
  BURPS1710b_2752: tRNA-Met [K14230]
  BURPS1710b_A0832: tRNA-Met [K14230]
  BURPS1710b_0354: tRNA-Phe [K14231]
  BURPS1710b_1702: tRNA-Pro [K14232]
  BURPS1710b_1901: tRNA-Pro [K14232]
  BURPS1710b_3525: tRNA-Pro [K14232]
  BURPS1710b_2675: tRNA-Ser [K14233]
  BURPS1710b_3054: tRNA-Ser [K14233]
  BURPS1710b_3071: tRNA-Ser [K14233]
  BURPS1710b_A1941: tRNA-Ser [K14233]
  BURPS1710b_3032: tRNA-Thr [K14234]
  BURPS1710b_3670: tRNA-Thr [K14234]
  BURPS1710b_3795: tRNA-Thr [K14234]
  BURPS1710b_3793: tRNA-Trp [K14235]
  BURPS1710b_3797: tRNA-Tyr [K14236]
  BURPS1710b_1888: tRNA-Val [K14237]
  BURPS1710b_2476: tRNA-Val [K14237]
  BURPS1710b_2783: tRNA-Val [K14237]
  BURPS1710b_A1133: tRNA-Val [K14237]
